Choline/ethanolaminephosphotransferase 1 (Cholinephosphotransferase 1, CHPT1, UniProt Q1LZE6)

Organism: Bos taurus
EC: 2.7.8.2

Reactions catalysed:
1-alkyl-2-acylglycerol + CDP-ethanolamine => 1-alkyl-2-acylglycerol 3 phosphoethanolamine(18:0/20:4) + Cytidine monophosphate

Function:
Catalyzes phosphatidylcholine biosynthesis from CDP-choline. It thereby plays a central role in the formation and maintenance of vesicular membranes (By similarity).